EMBL GEMs Thiomicrospira pelophila DSM 1534: Aromatic Compound degradation
Organism: Thiomicrospira pelophila DSM 1534
7 reactions.
The model file names no subsystems; reactions are grouped by the subsystem or pathway that their identifiers have in BiGG, VMH, KEGG or MetaCyc, so a group may be only a fragment of its pathway.

1. Benzylsuccinyl-CoA dehydrogenase (BZSCD)
   FADH2 + E-Phenylitaconyl-CoA -> FAD + Benzylsuccinyl-CoA  (cytosol)

2. Benzylsuccinate CoA-transferase (BZSCT), EC 2.8.3.15
   Succinyl-CoA + Benzylsuccinate <-> Succinate + Benzylsuccinyl-CoA  (cytosol)

3. Succinyl:benzoate CoA transferase (SUCBZT1)
   4 H+ + Succinyl-CoA + Benzoate <-> Succinate + Benzoyl-CoA  (cytosol)

4. Benzoylsuccinyl-CoA thiolase (BSCT)
   CoA + 4 H+ + O-Succinylbenzoyl-CoA <-> Succinyl-CoA + Benzoyl-CoA  (cytosol)

5. Benzylsuccinate synthase (BZSS), EC 4.1.99.11
   Fumarate + Toluene <-> Benzylsuccinate  (cytosol)

6. Phenylitaconyl-CoA hydratase (PICH), EC 4.2.1.-
   H2O + E-Phenylitaconyl-CoA <-> (Hydroxymethylphenyl)succinyl-CoA  (cytosol)

7. 2-[hydroxy(phenyl)methyl]-succinyl-CoA dehydrogenase (HMPSCD)
   NAD+ + (Hydroxymethylphenyl)succinyl-CoA <-> H+ + NADH + O-Succinylbenzoyl-CoA  (cytosol)